Organism: Cenchrus purpureus
Source: MapMan bin assignment (PLAZA 5.0)

Genes assigned to this bin (16):
GWHGAORA059999, GWHGAORA024637, GWHGAORA022079, GWHGAORA052090, GWHGAORA019426, GWHGAORA002345, GWHGAORA013943, GWHGAORA019393, GWHGAORA036338, GWHGAORA008309, GWHGAORA018540, GWHGAORA022096, GWHGAORA035420, GWHGAORA062430, GWHGAORA051200, GWHGAORA028605

MapMan bin: Redox homeostasis > ascorbate-based redox regulation > cyt-b561 electron shuttle hemoprotein (CYBASC)
Identifier: 10.5.5
Parent bin: Redox homeostasis > ascorbate-based redox regulation
